Organism: Mycolicibacterium brumae. Proteins placed by automatic annotation (unreviewed entries).

Member: coproporphyrinogen III oxidase (coproporphyrin-forming) (EC 1.3.3.15). Genes: CQY22_006895 (A0A2G5PE70)
  coproporphyrinogen III + 3 O2 = coproporphyrin III + 3 H2O2 [RHEA:43436]
Member: coproporphyrin ferrochelatase (EC 4.99.1.9). Genes: cpfC (CQY22_010775, A0A2G5PAI5)
  Fe-coproporphyrin III + 2 H(+) = coproporphyrin III + Fe(2+) [RHEA:49572]

Pathway: protoheme biosynthesis (porphyrin-containing compound metabolism) in Mycolicibacterium brumae.
